Base excision repair - Actinokineospora auranticolor
KEGG pathway aaur03410
Organism: Actinokineospora auranticolor (Prokaryotes > Bacteria > Actinomycetota > Actinokineospora)
Genes are placed on KEGG's reference pathway by orthology. The organism may not use every step.
Only part of this genome's gene assignments is listed here.
Class: Genetic Information Processing > Replication and repair

[Genes]
  ligA (V5P93_001686): DNA ligase (NAD+) [K01972; EC 6.5.1.2]
  ligA (V5P93_004589): DNA ligase (NAD+) [K01972; EC 6.5.1.2]
  polA (V5P93_004999): DNA polymerase I [K02335; EC 2.7.7.7]
  mug (V5P93_004753): double-stranded uracil-DNA glycosylase [K03649; EC 3.2.2.28]
  mutM (V5P93_001760): bifunctional DNA-formamidopyrimidine glycosylase/DNA-(apurinic or apyrimidinic site) lyase [K10563; EC 3.2.2.23, 4.2.99.18]
  nth (V5P93_000301): endonuclease III [K10773; EC 3.2.2.-, 4.2.99.18]
